EMBL GEMs Methylibium petroleiphilum PM1: Nitrogen metabolism
Organism: Methylibium petroleiphilum PM1
6 reactions and 5 genes.
The model file names no subsystems; reactions are grouped by the subsystem or pathway that their identifiers have in BiGG, VMH, KEGG or MetaCyc, so a group may be only a fragment of its pathway.

- Allantoin + H2O → Allantoate + H+ in the cytosol. Allantoinase (EC 3.5.2.5), encoded by WP_011828377.1.
- Cyanate + 3 H+ + Bicarbonate → 2 CO2 + Ammonium in the cytosol. Cyanate aminohydrolase (EC 4.2.1.104), encoded by WP_011831057.1.
- CO2 + 5,10-Methylenetetrahydrofolate + NADH + Ammonium → Glycine + NAD+ + 5,6,7,8-Tetrahydrofolate in the cytosol. GLYCL 2 (EC 2.1.2.10), encoded by WP_011829032.1.
- CO2 + H2O ⇌ Carbonic acid in the cytosol. Carboxylic acid dissociation, encoded by WP_011829300.1.
- 2 H+ + Nitrate + 2 Reduced ferredoxin → H2O + Nitrite + 2 Oxidized ferredoxin in the cytosol. Ferredoxin-nitrate reductase (EC 1.7.7.2), encoded by WP_011829912.1.
- 2 H+ + H2O + (-)-Ureidoglycolate → CO2 + Glyoxylate + 2 Ammonium in the cytosol. Ureidoglycolate hydrolase (EC 3.5.3.19), no gene assigned.